# Integrin signaling - Felis catus (domestic cat)
KEGG pathway fca04518
Organism: Felis catus (domestic cat) (Eukaryotes > Animals > Mammals > Carnivora)
Derived from the reference map by orthology, which does not show that the pathway is active here.

[Interactions and regulation (reference wiring, genes placed by orthology)]
* LAMC3 group (LAMC3, LAMB4, LAMA1, LAMA2, LAMA5, LAMA3, LAMA4, LAMB1, LAMB2, LAMB3, LAMC1, LAMC2) activates the complex of ITGB1 + ITGA3.
* VCAM1 activates the complex of ITGA9 + ITGB1.
* FN1 activates the complex of ITGB1 + ITGA5.
* FN1 activates the complex of ITGAV + ITGB1.
* COL1A2 group (COL1A2, COL1A1, COL2A1, COL4A3, COL4A6, COL4A4, COL4A5, COL4A1, COL4A2, COL6A1, COL6A3, COL6A5, COL6A6, COL6A4, COL6A2, COL9A3, COL9A1, COL9A2, 105261147 [COL1A]) activates the complex of ITGB1 + ITGA1.
* LAMC3 group activates the complex of ITGB1 + ITGA1.
* COL1A2 group activates the complex of ITGA2 + ITGB1.
* LAMC3 group activates the complex of ITGA2 + ITGB1.
* CHAD activates the complex of ITGA2 + ITGB1.
* RELN activates the complex of ITGB1 + ITGA3.
* THBS4 group (THBS4, COMP, THBS3, THBS2, THBS1) activates the complex of ITGB1 + ITGA3.
* LAMC3 group activates the complex of ITGB1 + ITGA6.
* SPP1 activates the complex of ITGA9 + ITGB1.
* TNC group (TNC, TNR, TNN, TNXB) activates the complex of ITGA9 + ITGB1.
* VCAM1 activates the complex of ITGB1 + ITGA4.
* ICAM4 activates the complex of ITGB1 + ITGA4.
* MADCAM1 activates the complex of ITGB1 + ITGA4.
* CDH1 activates the complex of ITGAE + ITGB7.
* ICAM1 group (ICAM1, ICAM2, ICAM3, ICAM4) activates the complex of ITGAL + ITGB2.
* 101088220 [C3]/101088468 [C3]/111557813 [C3] activates the complex of ITGAM + ITGB2.
* ICAM1/ICAM4 activates the complex of ITGAM + ITGB2.
* FGA/FGB/FGG activates the complex of ITGAM + ITGB2.
* FN1 activates the complex of ITGA8 + ITGB1.
* VTN activates the complex of ITGA8 + ITGB1.
* TNC group activates the complex of ITGA8 + ITGB1.
* FBN1 activates the complex of ITGB1 + ITGA5.
* DSPP activates the complex of ITGB1 + ITGA5.
* SPP1 activates the complex of ITGB1 + ITGA5.
* THBS4 group activates the complex of ITGB1 + ITGA5.
* SPP1 activates the complex of ITGAV + ITGB1.
* VTN activates the complex of ITGAV + ITGB1.
* VTN activates the complex of ITGAV + ITGB3.
* FN1 activates the complex of ITGAV + ITGB3.
* VWF activates the complex of ITGAV + ITGB3.
* SPP1 activates the complex of ITGAV + ITGB3.
* COL1A2 group activates the complex of ITGA10 + ITGB1.
* COL1A2 group activates the complex of ITGA11 + ITGB1.
* LAMC3 group activates the complex of ITGB1 + ITGA7.
* LAMC3 group activates the complex of ITGA6 + ITGB4.
* FN1 activates the complex of ITGA4 + ITGB7.
* FN1 activates the complex of ITGB1 + ITGA4.
* SPP1 activates the complex of ITGB1 + ITGA4.
* THBS4 group activates the complex of ITGB1 + ITGA4.
* MADCAM1 activates the complex of ITGA4 + ITGB7.
* VCAM1 activates the complex of ITGA4 + ITGB7.
* 101088220 [C3]/101088468 [C3]/111557813 [C3] activates the complex of ITGAX + ITGB2.
* ICAM1/ICAM4 activates the complex of ITGAX + ITGB2.
* FGA/FGB/FGG activates the complex of ITGAX + ITGB2.
* ICAM3 activates the complex of ITGAD/101087216 [ITGAD] + ITGB2.
* VCAM1 activates the complex of ITGAD/101087216 [ITGAD] + ITGB2.
* FGA/FGB/FGG activates the complex of ITGAD/101087216 [ITGAD] + ITGB2.
* The complex of NPNT + FREM2/FREM1 + FRAS1 activates the complex of ITGA8 + ITGB1.
* FN1 activates the complex of ITGA2B + ITGB3.
* VWF activates the complex of ITGA2B + ITGB3.
* THBS4 group activates the complex of ITGA2B + ITGB3.
* FGA/FGB/FGG activates the complex of ITGA2B + ITGB3.
* THBS4 group activates the complex of ITGAV + ITGB3.
* VTN activates the complex of ITGAV + ITGB5.
* IBSP activates the complex of ITGAV + ITGB5.
* SPP1 activates the complex of ITGAV + ITGB5.
* DMP1 activates the complex of ITGAV + ITGB3.
* FGA/FGB/FGG activates the complex of ITGAV + ITGB3.
* TGFB1 activates the complex of ITGAV + ITGB5.
* SPP1 activates the complex of ITGA4 + ITGB7.
* FN1 activates the complex of ITGAD/101087216 [ITGAD] + ITGB2.
* VTN activates the complex of ITGA2B + ITGB3.
* FN1 activates the complex of ITGB6 + ITGAV.
* TNC group activates the complex of ITGB6 + ITGAV.
* FN1 activates the complex of ITGB8 + ITGAV.
* DSPP activates the complex of ITGB6 + ITGAV.
* TGFB1 activates the complex of ITGB6 + ITGAV.
* TGFB1 activates the complex of ITGB8 + ITGAV.
* CHAD group (LAMC3, CHAD, COL1A2, COL1A1, COL2A1, COL4A3, COL4A6, COL4A4, COL4A5, COL4A1, COL4A2, COL6A1, COL6A3, COL6A5, COL6A6, COL6A4, COL6A2, COL9A3, COL9A1, COL9A2, THBS4, COMP, THBS3, THBS2, FREM2, FREM1, DMP1, DSPP, FBN1, FGA, FGB, FGG, LAMB4, FN1, NPNT, LAMA1, LAMA2, TNC, TNR, TNN, TNXB, IBSP, ICAM1, ICAM2, ICAM3, ICAM4, LAMA5, LAMA3, LAMA4, LAMB1, LAMB2, LAMB3, LAMC1, LAMC2, RELN, SPP1, TGFB1, THBS1, VCAM1, VTN, VWF, FRAS1, MADCAM1, CDH1, 105261147 [COL1A], 101088220 [C3], 101088468 [C3], 111557813 [C3]) activates the complex of ITGB1 group (ITGB1, ITGB2, ITGB3, ITGB4, ITGB5, ITGB6, ITGB7, ITGB8) + ITGA11 group (ITGA11, ITGA6, ITGA1, ITGA2, ITGA2B, ITGA3, ITGA4, ITGA5, ITGA7, ITGA9, ITGAD, ITGAE, ITGAL, ITGAM, ITGAV, ITGAX, ITGA10, ITGA8, 101087216 [ITGAD]).
* The complex of ITGB1 group + ITGA11 group activates FLNC/FLNA/FLNB, TLN2/TLN1, VCL, PXN, ACTN4/ACTN1, FERMT2/FERMT1/FERMT3, the complex of PARVB/PARVG/PARVA + LIMS2/LIMS1 + ILK, PTK2 and SRC.
* PXN activates ACTG1/ACTB.
* VCL activates ACTG1/ACTB.
* TLN2/TLN1 activates ACTG1/ACTB.
* FLNC/FLNA/FLNB activates ACTG1/ACTB.
* The complex of PARVB/PARVG/PARVA + LIMS2/LIMS1 + ILK activates ACTG1/ACTB and ARHGEF6.
* ARHGEF6 activates RAC1/RAC2/RAC3 and CDC42/101082454 [CDC42].
* CDC42/101082454 [CDC42] indirectly activates ACTG1/ACTB.
* RAC1/RAC2/RAC3 indirectly activates ACTG1/ACTB.
* ACTN4/ACTN1 activates ACTG1/ACTB.
* SRC activates PIK3R1 group (PIK3R1, PIK3R3, PIK3R2, PIK3CB, PIK3CD, PIK3CA).
* PIK3R1 group indirectly activates AKT2/AKT1/AKT3.
* AKT2/AKT1/AKT3 activates MTOR by phosphorylation.
* PTK2 activates PIK3R1 group.
* ILK inhibits GSK3B by phosphorylation.
* ILK activates AKT2/AKT1/AKT3 by phosphorylation.
* GSK3B inhibits CTNNB1 by phosphorylation.
* CTNNB1 indirectly activates CCND1/CCND2/CCND3.
* EGF group (EGF, VEGFC, VEGFD, HGF, IGF1, PDGFA, PDGFB, PGF, PDGFD, PDGFC, VEGFA, VEGFB) activates EGFR group (EGFR, ERBB2, FLT1, FLT4, IGF1R, KDR, MET, PDGFRA, PDGFRB).
* EGFR group binds NCK2.
* NCK2 binds LIMS2/LIMS1.

[Genes]
* PIK3CB (101091892): LOW QUALITY PROTEIN: phosphatidylinositol 4,5-bisphosphate 3-kinase catalytic subunit beta isoform [K00922; EC 2.7.1.153]
* PIK3CD (101094274): phosphatidylinositol 4,5-bisphosphate 3-kinase catalytic subunit delta isoform isoform X1 [K00922; EC 2.7.1.153]
* PIK3CA (101097413): phosphatidylinositol 4,5-bisphosphate 3-kinase catalytic subunit alpha isoform [K00922; EC 2.7.1.153]
* CTNNB1 (101097342): catenin beta-1 isoform X1 [K02105]
* PIK3R1 (100271864): phosphatidylinositol 3-kinase regulatory subunit alpha isoform X3 [K02649]
* PIK3R3 (101093286): phosphatidylinositol 3-kinase regulatory subunit gamma isoform X1 [K02649]
* PIK3R2 (101093586): phosphatidylinositol 3-kinase regulatory subunit beta [K02649]
* GSK3B (101081660): glycogen synthase kinase-3 beta isoform X2 [K03083; EC 2.7.11.26]
* VWF (493760): von Willebrand factor precursor [K03900]
* FGA (101092934): fibrinogen alpha chain [K03903]
* FGB (101099632): fibrinogen beta chain [K03904]
* FGG (101092680): fibrinogen gamma chain [K03905]
* 101088220: complement C3-like [K03990]
* 101088468: complement C3-like [K03990]
* 111557813: complement C3-like [K03990]
* EGF (493978): pro-epidermal growth factor precursor [K04357]
* PDGFA (101087287): platelet-derived growth factor subunit A isoform X1 [K04359]
* EGFR (100510799): epidermal growth factor receptor isoform X1 [K04361; EC 2.7.10.1]
* PDGFRA (101090765): platelet-derived growth factor receptor alpha [K04363; EC 2.7.10.1]
* RAC1 (101101277): ras-related C3 botulinum toxin substrate 1 isoform X1 [K04392]
* 101082454: cell division control protein 42 homolog [K04393]
* CDC42 (101094772): cell division control protein 42 homolog isoform X1 [K04393]
* FLNC (101081210): LOW QUALITY PROTEIN: filamin-C [K04437]
* FLNA (101082637): filamin-A isoform X1 [K04437]
* FLNB (101098612): filamin-B isoform X4 [K04437, K27392]
* AKT2 (100499544): RAC-beta serine/threonine-protein kinase isoform X1 [K04456; EC 2.7.11.1]
* AKT1 (101087931): RAC-alpha serine/threonine-protein kinase [K04456; EC 2.7.11.1]
* AKT3 (101092818): RAC-gamma serine/threonine-protein kinase isoform X2 [K04456; EC 2.7.11.1]
* CCND1 (100037407): G1/S-specific cyclin-D1 [K04503]
* THBS4 (101087199): thrombospondin-4 [K04659]
* COMP (101088820): cartilage oligomeric matrix protein [K04659]
* THBS3 (101093580): LOW QUALITY PROTEIN: thrombospondin-3 [K04659]
* THBS2 (101100567): thrombospondin-2 isoform X1 [K04659]
* ERBB2 (751824): receptor tyrosine-protein kinase erbB-2 precursor [K05083; EC 2.7.10.1]
* IGF1R (100500937): insulin-like growth factor 1 receptor isoform X1 [K05087; EC 2.7.10.1]
* PDGFRB (101084600): platelet-derived growth factor receptor beta isoform X1 [K05089; EC 2.7.10.1]
* FLT1 (101088292): vascular endothelial growth factor receptor 1 isoform X1 [K05096; EC 2.7.10.1]
* FLT4 (101094727): vascular endothelial growth factor receptor 3 isoform X1 [K05097; EC 2.7.10.1]
* KDR (101090260): vascular endothelial growth factor receptor 2 [K05098; EC 2.7.10.1]
* MET (493669): hepatocyte growth factor receptor precursor [K05099; EC 2.7.10.1]
* VEGFA (493845): vascular endothelial growth factor A precursor [K05448]
* VEGFC (101085368): vascular endothelial growth factor C [K05449]
* VEGFD (493703): vascular endothelial growth factor D [K05449]
* PDGFD (101084984): platelet-derived growth factor D isoform X1 [K05450]
* PDGFC (101088742): LOW QUALITY PROTEIN: platelet-derived growth factor C [K05450]
* IGF1 (101101237): insulin-like growth factor I isoform X3 [K05459]
* HGF (493705): hepatocyte growth factor precursor [K05460]
* LAMC1 (101090321): laminin subunit gamma-1 [K05635]
* LAMB1 (101080367): laminin subunit beta-1 [K05636]
* LAMA1 (101083299): laminin subunit alpha-1 isoform X2 [K05637]
* LAMA2 (101092612): LOW QUALITY PROTEIN: laminin subunit alpha-2 [K05637]
* CDH1 (101095391): cadherin-1 [K05689]
* ACTG1 (100144392): actin, cytoplasmic 2 [K05692]
* ACTB (101098507): actin, cytoplasmic 1 [K05692]
* ACTN4 (101093978): alpha-actinin-4 isoform X1 [K05699]
* ACTN1 (101097986): alpha-actinin-1 isoform X6 [K05699]
* VCL (101089215): vinculin isoform X2 [K05700]
* SRC (101100378): proto-oncogene tyrosine-protein kinase Src isoform X3 [K05704; EC 2.7.10.2]
* FN1 (101081746): fibronectin isoform X1 [K05717]
* ITGAL (101085940): integrin alpha-L isoform X1 [K05718]
* ITGB1 (751821): integrin beta-1 precursor [K05719]
* PTK2 (101095952): focal adhesion kinase 1 isoform X1 [K05725; EC 2.7.10.2]
* ARHGEF6 (101099030): rho guanine nucleotide exchange factor 6 isoform X2 [K05729]
* PXN (101080922): paxillin isoform X2 [K05760]
* COL1A2 (101089428): collagen alpha-2(I) chain [K06236]
* COL1A1 (101092216): collagen alpha-1(I) chain isoform X1 [K06236]
* 105261147: collagen alpha-1(I) chain [K06236]
* COL4A3 (101087512): collagen alpha-3(IV) chain isoform X1 [K06237]
* COL4A6 (101089498): collagen alpha-6(IV) chain isoform X1 [K06237]
* COL4A4 (101091469): LOW QUALITY PROTEIN: collagen alpha-4(IV) chain [K06237]
* COL4A5 (101093002): collagen alpha-5(IV) chain isoform X4 [K06237]
* COL4A1 (101096030): collagen alpha-1(IV) chain [K06237]
* COL4A2 (101096282): collagen alpha-2(IV) chain [K06237]
* COL6A1 (101081156): collagen alpha-1(VI) chain [K06238]
* COL6A3 (101081323): collagen alpha-3(VI) chain isoform X1 [K06238]
* COL6A5 (101092138): collagen alpha-5(VI) chain [K06238]
* COL6A6 (101095676): collagen alpha-6(VI) chain [K06238]
* COL6A4 (101096163): LOW QUALITY PROTEIN: collagen alpha-4(VI) chain-like [K06238]
* COL6A2 (101100658): collagen alpha-2(VI) chain isoform X1 [K06238]
* LAMA5 (101083923): LOW QUALITY PROTEIN: laminin subunit alpha-5 [K06240]
* LAMA3 (101100161): laminin subunit alpha-3 isoform X5 [K06240]
* LAMA4 (101086907): laminin subunit alpha-4 isoform X2 [K06241]
* LAMB2 (101082047): laminin subunit beta-2 isoform X1 [K06243]
* LAMB3 (101088641): laminin subunit beta-3 [K06244]
* LAMB4 (101101552): laminin subunit beta-4 isoform X1 [K06245]
* LAMC2 (101089571): laminin subunit gamma-2 [K06246]
* LAMC3 (101098499): LOW QUALITY PROTEIN: laminin subunit gamma-3 [K06247]
* CHAD (111557728): chondroadherin [K06248]
* RELN (101085703): reelin isoform X3 [K06249; EC 3.4.21.-]
* SPP1 (101094264): osteopontin isoform X1 [K06250]
* VTN (101100765): vitronectin [K06251]
* TNC (101083629): tenascin [K06252]
* TNR (101096629): LOW QUALITY PROTEIN: tenascin-R [K06252]
* TNN (101097863): tenascin-N [K06252]
* TNXB (101101563): LOW QUALITY PROTEIN: tenascin-X [K06252]
* IBSP (101095252): bone sialoprotein 2 [K06253]
* TLN2 (101092367): talin-2 isoform X2 [K06271]
* TLN1 (101093057): talin-1 isoform X3 [K06271]
* ILK (101092790): integrin-linked protein kinase isoform X1 [K06272; EC 2.7.11.1]
* PARVB (101087850): beta-parvin isoform X2 [K06275]
* PARVG (101088092): gamma-parvin isoform X1 [K06275]
* PARVA (101091474): alpha-parvin [K06275]
* ITGAM (101087957): integrin alpha-M isoform X4 [K06461]
* ITGAX (101087698): integrin alpha-X [K06462]
* ITGB2 (101087258): integrin beta-2 [K06464]
* ITGA2B (101100930): integrin alpha-IIb [K06476]
* ITGA1 (101089743): integrin alpha-1 [K06480]
* ITGA2 (101090237): integrin alpha-2 [K06481]
* ITGA3 (101093156): integrin alpha-3 isoform X2 [K06482]
* ITGA4 (101081745): LOW QUALITY PROTEIN: integrin alpha-4 [K06483]
* ITGA5 (101093870): integrin alpha-5 [K06484]
* ITGA6 (101092454): LOW QUALITY PROTEIN: integrin alpha-6 [K06485]
* ICAM3 (101094485): intercellular adhesion molecule 3 isoform X1 [K06486]
* ITGAV (101085820): LOW QUALITY PROTEIN: integrin alpha-V [K06487]
* ICAM1 (101089421): intercellular adhesion molecule 1 isoform X1 [K06490]
* ITGB3 (101092159): integrin beta-3 isoform X2 [K06493]
* ICAM2 (101098907): intercellular adhesion molecule 2 [K06523]
* ITGAE (493694): integrin alpha-E precursor [K06524]
* ITGB4 (101080415): integrin beta-4 isoform X3 [K06525]
* VCAM1 (101088865): vascular cell adhesion protein 1 isoform X1 [K06527]
* ICAM4 (101093754): intercellular adhesion molecule 4 [K06581]
* ITGA7 (101089783): integrin alpha-7 isoform X4 [K06583]
* ITGA8 (101100222): integrin alpha-8 [K06584]
* ITGA9 (101090796): integrin alpha-9 isoform X1 [K06585]
* ITGA10 (101097997): integrin alpha-10 isoform X1 [K06586]
* ITGA11 (101093524): integrin alpha-11 [K06587]
* ITGB5 (101101247): integrin beta-5 isoform X1 [K06588]
* ITGB6 (101094363): integrin beta-6 isoform X1 [K06589]
* ITGB7 (101099982): integrin beta-7 isoform X1 [K06590]
* ITGB8 (101087724): integrin beta-8 [K06591]
* 101087216: integrin alpha-D-like isoform X1 [K06594]
* ITGAD (105261308): integrin alpha-D isoform X1 [K06594]
* MADCAM1 (101089986): mucosal addressin cell adhesion molecule 1 isoform X1 [K06779]
* NPNT (101091192): nephronectin [K06824]
* FBN1 (101084882): fibrillin-1 [K06825]
* MTOR (101098152): serine/threonine-protein kinase mTOR isoform X1 [K07203; EC 2.7.11.1]
* RAC2 (101096744): ras-related C3 botulinum toxin substrate 2 isoform X1 [K07860]
* RAC3 (101080496): ras-related C3 botulinum toxin substrate 3 isoform X1 [K07861]
* COL9A3 (101081883): LOW QUALITY PROTEIN: collagen alpha-3(IX) chain [K08131]
* COL9A1 (101086148): collagen alpha-1(IX) chain [K08131]
* COL9A2 (101090632): collagen alpha-2(IX) chain [K08131]
* COL9A3 (111559739): collagen alpha-3(IX) chain [K08131]
* CCND2 (101090950): G1/S-specific cyclin-D2 [K10151]
* CCND3 (101101311): G1/S-specific cyclin-D3 isoform X1 [K10152]
* TGFB1 (768263): transforming growth factor beta-1 isoform X2 [K13375]
* THBS1 (101092689): thrombospondin-1 [K16857]
* VEGFB (101092465): vascular endothelial growth factor B isoform X1 [K16858]
* PGF (101095904): placenta growth factor isoform X2 [K16859]
* FERMT1 (101082227): fermitin family homolog 1 isoform X1 [K17082]
* FERMT2 (101099808): kindlin 2 [K17083]
* FERMT3 (101097347): fermitin family homolog 3 [K17084]
* PDGFB (100135774): platelet-derived growth factor subunit B isoform X4 [K17386]
* COL2A1 (101087493): LOW QUALITY PROTEIN: collagen alpha-1(II) chain [K19719]
* NCK2 (101099871): cytoplasmic protein NCK2 [K19862]
* DMP1 (101095652): dentin matrix acidic phosphoprotein 1 [K23328]
* LIMS2 (101093201): LIM and senescent cell antigen-like-containing domain protein 1/2 [K23354]
* LIMS1 (101094258): LIM and senescent cell antigen-like-containing domain protein 1/2 [K23354]
* FRAS1 (101095653): extracelluar matrix protein FRAS1 [K23379]
* FREM2 (101087292): FRAS1-related extracelluar matrix protein 1/2 [K23380]
* FREM1 (102899932): FRAS1-related extracelluar matrix protein 1/2 [K23380]
* DSPP (101099202): dentin sialophosphoprotein [K23573]
